Heme O biosynthesis in Ochrobactrum quorumnocens

Class: Porphyrin-containing compound metabolism. Proteins placed by automatic annotation (unreviewed entries).

Sub-pathway: heme O from protoheme
Step 1 of 1: heme o synthase (EC 2.5.1.141). Genes: ctaB (F3W84_02505, A0A5N1KBB7)
  heme b + (2E,6E)-farnesyl diphosphate + H2O = Fe(II)-heme o + diphosphate [RHEA:28070]
